Organism: Silvimonas terrae. Proteins placed by automatic annotation (unreviewed entries).

Member: cysteine desulfurase (EC 2.8.1.7). Genes: iscS (HNQ50_001761, A0A840REU4)
  (sulfur carrier)-H + L-cysteine = (sulfur carrier)-SH + L-alanine [RHEA:43892]

Pathway: iron-sulfur cluster biosynthesis (cofactor biosynthesis) in Silvimonas terrae.
